S-adenosyl-L-methionine biosynthesis in Williamsoniiplasma somnilux

Class: Amino-acid biosynthesis. Proteins placed by automatic annotation (unreviewed entries).

Sub-pathway: S-adenosyl-L-methionine from L-methionine
Step 1 of 1: methionine adenosyltransferase (EC 2.5.1.6). Genes: metK (ESOMN_v1c02360, A0A2K8NXS5)
  L-methionine + ATP + H2O = S-adenosyl-L-methionine + phosphate + diphosphate [RHEA:21080]
